Pathway: Sulfur metabolism - Buttiauxella sp. 3AFRM03
KEGG pathway buf00920
Organism: Buttiauxella sp. 3AFRM03 (Prokaryotes > Bacteria > Enterobacteria > Buttiauxella)
Derived from the reference map by orthology, which does not show that the pathway is active here.
Class: Metabolism > Energy metabolism

## Assimilatory sulfate reduction, sulfate => H2S (module M00176, complete in this genome)
Step 1: Sulfate <=> Adenylyl sulfate. ATP + Sulfate <=> Diphosphate + Adenylyl sulfate (R00529, EC 2.7.7.4). Catalysed by sulfate adenylyltransferase subunit 1: cysN (D8682_20355); sulfate adenylyltransferase subunit 2: cysD (D8682_20350).
Step 2: Adenylyl sulfate => 3'-Phosphoadenylyl sulfate. ATP + Adenylyl sulfate <=> ADP + 3'-Phosphoadenylyl sulfate (R00509, EC 2.7.1.25). Catalysed by adenylylsulfate kinase: cysC (D8682_20360).
Step 3: 3'-Phosphoadenylyl sulfate => Sulfite. Thioredoxin + 3'-Phosphoadenylyl sulfate <=> Thioredoxin disulfide + Sulfite + Adenosine 3',5'-bisphosphate (R02021, EC 1.8.4.8). Catalysed by phosphoadenosine phosphosulfate reductase: cysH (D8682_20340).
Step 4: Sulfite <=> Hydrogen sulfide. Hydrogen sulfide + 3 NADP+ + 3 H2O <=> Sulfite + 3 NADPH + 3 H+ (R00858, EC 1.8.1.2). Catalysed by sulfite reductase (NADPH) flavoprotein alpha-component: D8682_20330; sulfite reductase (NADPH) hemoprotein beta-component: cysI (D8682_20335).

## Cysteine biosynthesis, serine => cysteine (module M00021, complete in this genome)
Step 1: L-Serine => O-Acetyl-L-serine. L-Serine + Acetyl-CoA <=> O-Acetyl-L-serine + CoA (R00586, EC 2.3.1.30). Catalysed by serine O-acetyltransferase: D8682_15080.
Step 2: O-Acetyl-L-serine + Hydrogen sulfide => L-Cysteine. O-Acetyl-L-serine + Hydrogen sulfide <=> L-Cysteine + Acetate (R00897, EC 2.5.1.47). Catalysed by cysteine synthase: cysK (D8682_21940).

## Further reactions
  3'-Phosphoadenylyl sulfate => Adenylyl sulfate. 3'-Phosphoadenylyl sulfate + H2O <=> Adenylyl sulfate + Orthophosphate (R00508, EC 3.1.3.7). Catalysed by 3'(2'), 5'-bisphosphate nucleotidase: cysQ (D8682_13105).
  O-Succinyl-L-homoserine + Hydrogen sulfide => Succinate + L-Homocysteine. O-Succinyl-L-homoserine + Hydrogen sulfide <=> L-Homocysteine + Succinate (R01288, EC 2.5.1.48). Catalysed by cystathionine gamma-synthase: D8682_14945.
  Dimethyl sulfoxide => Dimethyl sulfide. Dimethyl sulfide + Menaquinone + H2O <=> Dimethyl sulfoxide + Menaquinol (R09501, EC 1.8.5.3). Catalysed by anaerobic dimethyl sulfoxide reductase subunit A: D8682_07670; anaerobic dimethyl sulfoxide reductase subunit B: dmsB (D8682_07665); anaerobic dimethyl sulfoxide reductase subunit C: D8682_07660.
  Thiosulfate => Sulfite. Thiosulfate + Cyanide ion <=> Sulfite + Thiocyanate (R01931, EC 2.8.1.1). Catalysed by thiosulfate/3-mercaptopyruvate sulfurtransferase: D8682_21540; thiosulfate sulfurtransferase: glpE (D8682_16945).
  Tetrathionate => Thiosulfate. Tetrathionate + 2 e- <=> 2 Thiosulfate (R10150). Catalysed by tetrathionate reductase subunit A: ttrA (D8682_06020); tetrathionate reductase subunit B: ttrB (D8682_06010); tetrathionate reductase subunit C: ttrC (D8682_06015).
  L-Homoserine => O-Succinyl-L-homoserine. Succinyl-CoA + L-Homoserine <=> CoA + O-Succinyl-L-homoserine (R01777, EC 2.3.1.46). Catalysed by homoserine O-succinyltransferase/O-acetyltransferase: D8682_14170.
  Taurine => Sulfite. Taurine + 2-Oxoglutarate + Oxygen <=> Sulfite + Aminoacetaldehyde + Succinate + CO2 (R05320, EC 1.14.11.17). Catalysed by taurine dioxygenase: D8682_12410.
  Alkanesulfonate => Sulfite. Alkanesulfonate + Reduced FMN + Oxygen <=> Aldehyde + FMN + Sulfite + H2O (R07210, EC 1.14.14.5). Catalysed by FMN reductase: D8682_07465; alkanesulfonate monooxygenase: ssuD (D8682_07475).
  Methanesulfonic acid => Sulfite. Methanesulfonic acid + Reduced FMN + Oxygen <=> FMN + Sulfite + H2O + Formaldehyde (R10206, EC 1.14.14.34, 1.14.14.5). Catalysed by FMN reductase: D8682_07465; alkanesulfonate monooxygenase: ssuD.

## Other genes on the map
  D8682_21880: sulfate ABC transporter substrate-binding protein [K02048]
  D8682_15045: sulfate ABC transporter substrate-binding protein [K23163]
  cysT (D8682_21885): sulfate/thiosulfate ABC transporter permease CysT [K02046]
  cysW (D8682_21890): sulfate/thiosulfate ABC transporter permease CysW [K02047]
  cysA (D8682_21895): sulfate/thiosulfate ABC transporter ATP-binding protein CysA [K02045; EC 7.3.2.3]
  D8682_12425: taurine ABC transporter substrate-binding protein [K15551]
  tauC (D8682_12415): taurine ABC transporter permease TauC [K15552]
  D8682_12420: taurine ABC transporter ATP-binding subunit [K10831; EC 7.6.2.7]
  D8682_07470: aliphatic sulfonate ABC transporter substrate-binding protein [K15553]
  ssuC (D8682_07480): aliphatic sulfonate ABC transporter permease SsuC [K15554]
  D8682_07485: aliphatic sulfonates ABC transporter ATP-binding protein [K15555; EC 7.6.2.14]

## Modules complete in this genome
  Cysteine biosynthesis, serine => cysteine (M00021)
  Assimilatory sulfate reduction, sulfate => H2S (M00176)
